Organism: Avicennia marina
Source: MapMan bin assignment (PLAZA 5.0)

Genes assigned to this bin (1):
- MSTRG.13687

MapMan bin: Coenzyme metabolism > tetrapyrrol biosynthesis > 5-aminolevulinic acid formation > glutamate-1-semialdehyde-2,1-aminomutase
Identifier: 7.12.1.4
Parent bin: Coenzyme metabolism > tetrapyrrol biosynthesis > 5-aminolevulinic acid formation
